A KEGG organism pathway
Organism: Cryptococcus deneoformans JEC21 (Eukaryotes > Fungi > Basidiomycetes > Tremellomycetes)
Genes are placed on KEGG's reference pathway by orthology. The organism may not use every step.

Reactions
* L-Glutamate => L-Glutamyl 5-phosphate. ATP + L-Glutamate <=> ADP + L-Glutamyl 5-phosphate (R00239, EC 2.7.2.11). Catalysed by glutamate 5-kinase: CNH00530.
* L-Glutamyl 5-phosphate => L-Glutamate 5-semialdehyde. L-Glutamate 5-semialdehyde + Orthophosphate + NADP+ <=> L-Glutamyl 5-phosphate + NADPH + H+ (R03313, EC 1.2.1.41). Catalysed by glutamate-5-semialdehyde dehydrogenase: CNL06240.

The pathway described above: Carbapenem biosynthesis - Cryptococcus deneoformans JEC21
KEGG pathway cne00332
Class: Metabolism > Biosynthesis of other secondary metabolites
